Pentose phosphate pathway in Cnuella takakiae

Class: Carbohydrate degradation. Proteins placed by automatic annotation (unreviewed entries).

Sub-pathway: D-glyceraldehyde 3-phosphate and beta-D-fructose 6-phosphate from D-ribose 5-phosphate and D-xylulose 5-phosphate (non-oxidative stage)
Step 2 of 3: transaldolase (EC 2.2.1.2). Genes: tal (SAMN05444008_10769, A0A1M5AZB3)
  D-sedoheptulose 7-phosphate + D-glyceraldehyde 3-phosphate = D-erythrose 4-phosphate + beta-D-fructose 6-phosphate [RHEA:17053]

Sub-pathway: D-ribulose 5-phosphate from D-glucose 6-phosphate (oxidative stage)
Step 1 of 3: glucose-6-phosphate dehydrogenase (NADP(+)) (EC 1.1.1.49); glucose-6-phosphate dehydrogenase [NAD(P)(+)] (EC 1.1.1.363). Genes: zwf (SAMN05444008_11042, A0A1M5D1W4), zwf (SAMN05444008_11191, A0A1M5DUG6)
  D-glucose 6-phosphate + NADP(+) = 6-phospho-D-glucono-1,5-lactone + NADPH + H(+) [RHEA:15841]
Step 2 of 3: 6-phosphogluconolactonase (EC 3.1.1.31). Genes: pgl (SAMN05444008_11192, A0A1M5DUQ3)
  6-phospho-D-glucono-1,5-lactone + H2O = 6-phospho-D-gluconate + H(+) [RHEA:12556]
Step 3 of 3: phosphogluconate dehydrogenase (NADP(+)-dependent, decarboxylating) (EC 1.1.1.44). Genes: SAMN05444008_11043 (A0A1M5D1V8), SAMN05444008_11190 (A0A1M5DUJ7)
  6-phospho-D-gluconate + NADP(+) = D-ribulose 5-phosphate + CO2 + NADPH [RHEA:10116]
